Coenzyme F420 biosynthesis in Actinopolyspora alba

Class: Cofactor biosynthesis. Proteins placed by automatic annotation (unreviewed entries).

Member: phosphoenolpyruvate guanylyltransferase (EC 2.7.7.105). Genes: fbiD (SAMN04487819_11562, A0A1I2B422)
  phosphoenolpyruvate + GTP + H(+) = enolpyruvoyl-2-diphospho-5'-guanosine + diphosphate [RHEA:30519]
